Pathway: Styrene degradation - Polaribacter sejongensis
KEGG pathway pun00643
Organism: Polaribacter sejongensis (Prokaryotes > Bacteria > Bacteroidota > Polaribacter)
Projected from a reference pathway through KEGG orthologs, so not all of it need apply to this organism.
Class: Metabolism > Xenobiotics biodegradation and metabolism

Reactions:
- Homogentisate => 4-Maleylacetoacetate. Homogentisate + Oxygen <=> 4-Maleylacetoacetate (R02519, EC 1.13.11.5). Catalysed by homogentisate 1,2-dioxygenase: NQP51_12415.
- 4-Fumarylacetoacetate => Fumarate + Acetoacetate. Acetoacetate + Fumarate <=> 4-Fumarylacetoacetate + H2O (R01364, EC 3.7.1.2). Catalysed by fumarylacetoacetase: fahA (NQP51_02010).
